# Cell wall organisation > hemicellulose > heteromannan > biosynthesis > mannan biosynthesis accessory protein

Organism: Triticum turgidum
Source: MapMan bin assignment (PLAZA 5.0)

Genes assigned to this bin (2):
- TRITD5Av1G163700
- TRITD5Bv1G155170

Identifier: 21.2.3.1.2
Parent bin: Cell wall organisation > hemicellulose > heteromannan > biosynthesis
